XMP biosynthesis via de novo pathway in Oxobacter pfennigii

Class: Purine metabolism. Proteins placed by automatic annotation (unreviewed entries).

Sub-pathway: XMP from IMP
Step 1 of 1: IMP dehydrogenase (EC 1.1.1.205). Genes: guaB (OXPF_03700, A0A0P9AKN2)
  IMP + NAD(+) + H2O = XMP + NADH + H(+) [RHEA:11708]
